A KEGG organism pathway
Organism: Thioclava litoralis (Prokaryotes > Bacteria > Alphaproteobacteria > Thioclava)
The steps and any description are KEGG's general ones. This genome's genes are matched to them by orthology.
Only part of this genome's gene assignments is listed here.

[Reactions]
- Acetyl-CoA <=> Acetoacetyl-CoA. 2 Acetyl-CoA <=> CoA + Acetoacetyl-CoA (R00238, EC 2.3.1.9). Catalysed by acetyl-CoA C-acetyltransferase: RPE78_05465, RPE78_14595.
- Acetoacetate <=> (R)-3-Hydroxybutanoate. (R)-3-Hydroxybutanoate + NAD+ <=> Acetoacetate + NADH + H+ (R01361, EC 1.1.1.30). Catalysed by 3-hydroxybutyrate dehydrogenase: RPE78_12660.
- Succinate <=> Fumarate. Quinone + Succinate <=> Hydroquinone + Fumarate (R02164, EC 1.3.5.1). Catalysed by succinate dehydrogenase flavoprotein subunit: sdhA (RPE78_08295); succinate dehydrogenase iron-sulfur subunit: RPE78_08305; succinate dehydrogenase cytochrome b subunit: sdhC (RPE78_08285); succinate dehydrogenase membrane anchor subunit: sdhD (RPE78_08290).
- Pyruvate => (S)-2-Acetolactate. (S)-2-Acetolactate + CO2 <=> 2 Pyruvate (R00226, EC 2.2.1.6). Catalysed by acetolactate synthase I/III small subunit: ilvN (RPE78_01915).
- (R)-Acetoin <=> (R,R)-Butane-2,3-diol. (R,R)-Butane-2,3-diol + NAD+ <=> (R)-Acetoin + NADH + H+ (R02946, EC 1.1.1.4). Catalysed by meso-butanediol dehydrogenase / (S,S)-butanediol dehydrogenase / diacetyl reductase: RPE78_17930.
- Diacetyl => (R)-Acetoin. (R)-Acetoin + NAD+ <=> Diacetyl + NADH + H+ (R02855, EC 1.1.1.303). Catalysed by meso-butanediol dehydrogenase / (S,S)-butanediol dehydrogenase / diacetyl reductase: RPE78_17930.
- Diacetyl => (S)-Acetoin. Diacetyl + NADH + H+ <=> (S)-Acetoin + NAD+ (R09078, EC 1.1.1.304). Catalysed by meso-butanediol dehydrogenase / (S,S)-butanediol dehydrogenase / diacetyl reductase: RPE78_17930.
- (S)-Acetoin <=> (S,S)-Butane-2,3-diol. (S,S)-Butane-2,3-diol + NAD+ <=> (S)-Acetoin + NADH + H+ (R03707, EC 1.1.1.76). Catalysed by meso-butanediol dehydrogenase / (S,S)-butanediol dehydrogenase / diacetyl reductase: RPE78_17930.
- (S)-3-Hydroxybutanoyl-CoA <=> Acetoacetyl-CoA. (S)-3-Hydroxybutanoyl-CoA + NADP+ <=> Acetoacetyl-CoA + NADPH + H+ (R01976, EC 1.1.1.157). Catalysed by 3-hydroxybutyryl-CoA dehydrogenase: RPE78_03515.
- meso-2,3-Butanediol <=> (R)-Acetoin. meso-2,3-Butanediol + NAD+ <=> (R)-Acetoin + NADH + H+ (R10505, EC 1.1.1.-). Catalysed by meso-butanediol dehydrogenase / (S,S)-butanediol dehydrogenase / diacetyl reductase: RPE78_17930.

The pathway described above: Butanoate metabolism - Thioclava litoralis
KEGG pathway tlb00650
Class: Metabolism > Carbohydrate metabolism
